Glutathione metabolism in Gracilibacillus oryzae

Class: Sulfur metabolism. Proteins placed by automatic annotation (unreviewed entries).

Member: gamma-glutamyltransferase (EC 2.3.2.2); glutathione gamma-glutamate hydrolase (EC 3.4.19.13). Genes: ggt (F9U64_10670, A0A7C8KS98)
  an N-terminal (5-L-glutamyl)-[peptide] + an alpha-amino acid = 5-L-glutamyl amino acid + an N-terminal L-alpha-aminoacyl-[peptide] [RHEA:23904]
  an S-substituted glutathione + H2O = an S-substituted L-cysteinylglycine + L-glutamate [RHEA:59468]
  glutathione + H2O = L-cysteinylglycine + L-glutamate [RHEA:28807]
Member: glutathione gamma-glutamate hydrolase (EC 3.4.19.13); gamma-glutamyltransferase (EC 2.3.2.2). Genes: ggt (F9U64_05925, A0A7C8L0M4)
  glutathione + H2O = L-cysteinylglycine + L-glutamate [RHEA:28807]
  an S-substituted glutathione + H2O = an S-substituted L-cysteinylglycine + L-glutamate [RHEA:59468]
  an N-terminal (5-L-glutamyl)-[peptide] + an alpha-amino acid = 5-L-glutamyl amino acid + an N-terminal L-alpha-aminoacyl-[peptide] [RHEA:23904]
